Organism: Salvia miltiorrhiza Bunge
Source: RedsageCyc enzyme list, placed on PMN pathways by enzyme name (computationally predicted pathway/genome database)

Steps:
1. H+ + prephenate => 3-phenyl-2-oxopropanoate + H2O + CO2 (EC 4.2.1.51)
   enzyme: prephenate dehydratase, encoded by SMIL_00025534, SMIL_00001027, SMIL_00009471, SMIL_00009472
2. L-phenylalanine + 2-oxoglutarate <=> 3-phenyl-2-oxopropanoate + L-glutamate (EC 2.6.1.57)
   no enzyme is linked to this step in the database
   follows step 3
3. L-tyrosine + 3-phenyl-2-oxopropanoate <=> 3-(4-hydroxyphenyl)pyruvate + L-phenylalanine (EC 2.6.1.57)
   enzyme: x aminotransferase, encoded by SMIL_00009537
   follows step 1
4. 3-(4-hydroxyphenyl)pyruvate + dioxygen => CO2 + homogentisate (EC 1.13.11.27)
   enzyme: 4-hydroxyphenylpyruvate dioxygenase, encoded by SMIL_00015702

Genes (6): SMIL_00025534, SMIL_00001027, SMIL_00009471, SMIL_00009472, SMIL_00009537, SMIL_00015702

This is the pathway L-phenylalanine biosynthesis III (cytosolic, plants)

Identifier: PWY-7432
Pathway class: L-phenylalanine Biosynthesis
Evidence in the reference record: computational

Summary (from the reference record of this pathway):
Phenylalanine is one of the three proteinogenic aromatic amino acids produced only in plants and microorganisms which represents a central metabolite to which a major portion (~30%) of the carbon flux from photosynthesis is being directed [PMID 22554242]. Moreover, L-phenylalanine is precursor for a plethora of compounds which have been shown to be involved in plant defense (flavonoids - [PMID 11743081, 22404468]), signaling and protection (isoflavonoids - [PMID 12644640, 20921162]), reproduction (phenylpropanoids and volatiles - [PMID 20035037]) and general plant fitness (e.g. vitamin E - vitamin E biosynthesis (tocopherols); plastoquinone - plastoquinol-9 biosynthesis I; suberin - suberin monomers biosynthesis). The biosynthesis of L-phenylalanine has been known to comprise two major pathways, the pathway in plants via L-arogenate [PMID 20215586, 17726025] and the pathway via 2-oxo-3-phenylpropanoate utilized in microbes [PMID 15753077]. The plant pathway has been claimed to occur exclusively in plastids (reviewed in [PMID 22554242]). However, this all-plastidal paradigm was challenged when a cytosolic aromatic amino acid transaminase (PPY-AT) was detected in Petunia x hybrida which significantly contributed to the cellular L-phenylalanine biosynthesis. The PPY-AT was shown to exhibit an unusual substrate preference for L-tyrosine as amino donor and 2-oxo-3-phenylpropanoate as substrate forming L-phenylalanine and 4-hydroxyphenylpyruvate. Although PPY-AT also could utilize L-glutamate for L-phenylalanine formation the catalytic efficiency was clearly lower. The tyrosine:phenylpyruvate aminotransferase also catalyzed the corresponding reverse reactions with both co-substrates, i.e. 4-hydroxyphenylpyruvate and 2-oxoglutarate, respectively but with considerably less activity. The new cytosolic aromatic amino acid transaminase step was discussed as mediator for the interconnection of L-tyrosine catabolismus and L-phenylalanine anabolismus which will add another level of complexity to L-phenylalanine metabolism in plants [PMID 24270997]. The exactly same forward and reverse reactions were also carried out by a Cucumis melo aromatic amino acid transaminase [PMID 24270997] which had been previously reported to be involved in the formation of L-phenylalanine-derived volatiles in melon [PMID 20065117]. The generated 4-hydroxyphenylpyruvate produced in the forward reaction with 2-oxo-3-phenylpropanoate and L-tyrosine has been proposed to be involved in the formation of homogentisate which in turn for example feeds into vitamin E (tocopherols and tocotrienols) biosynthesis (e.g. vitamin E biosynthesis (tocotrienols)) [PMID 24270997]. The preceding enzymatic step in the pathway converting prephenate to 2-oxo-3-phenylpropanoate catalyzed by prephenyl dehydratase (PDT) remains to be elucidated although the catalytic activity was observed in extracts from Petunia petals [PMID 24270997].
